Carbohydrate-active enzymes of one genome, by CAZy family (locus or protein name [GenBank protein]).
Glycoside Hydrolases (GH) in 26 proteins; GlycosylTransferases (GT) in 44 proteins; Carbohydrate Esterases (CE) in 13 proteins; Auxiliary Activitys (AA) in 2 proteins; Carbohydrate-Binding Modules (CBM) in 15 proteins

GH1 (1): FOC74_03065 [QKH72020.1]
GH4 (1): FOC74_19655 (CelF) [QKH75067.1]
GH8 (1): FOC74_04850 [QKH72362.1]
GH13 (5): FOC74_14765 (TreC) [QKH74212.1]; FOC74_25605 (MalL) [QKH76171.1]; FOC74_16095 [QKH74448.1]; FOC74_28185 (AmyS) [QKH76658.1]; FOC74_12200 [QKH73742.1]
GH18 (1): FOC74_27070 [QKH76449.1]
GH18+CBM2 (1): FOC74_16025 [QKH74434.1]
GH18+CE4+GT2 (1): FOC74_28485 [QKH76996.1]
GH23 (2): FOC74_09600 [QKH73243.1]; FOC74_00910 [QKH71590.1]
GH25 (1): FOC74_04235 [QKH72244.1]
GH73 (1): FOC74_09090 [QKH73148.1]
GH113 (1): FOC74_01855 [QKH71791.1]
GH126 (1): FOC74_19585 [QKH75053.1]
GH170 (3): FOC74_13760 [QKH74037.1]; FOC74_13935 [QKH74071.1]; FOC74_13905 [QKH74065.1]
GHnc (1): FOC74_08405 [QKH73018.1]
GT1 (3): FOC74_07865 [QKH72916.1]; FOC74_04290 [QKH72254.1]; FOC74_05020 [QKH72394.1]
GT2 (9): FOC74_11960 [QKH73694.1]; FOC74_19325 [QKH75004.1]; FOC74_06980 [QKH72761.1]; FOC74_09970 [QKH73314.1]; FOC74_19490 [QKH75037.1]; FOC74_18550 [QKH74855.1]; FOC74_18575 [QKH74860.1]; FOC74_28470 [QKH76712.1]; FOC74_11940 [QKH73690.1]
GT2+GT2 (6): FOC74_28035 [QKH76631.1]; FOC74_15730 [QKH76921.1]; FOC74_15745 [QKH74378.1]; FOC74_03190 [QKH76850.1]; FOC74_03185 [QKH72043.1]; FOC74_03205 [QKH72046.1]
GT4 (4): FOC74_10250 (BshA) [QKH73367.1]; FOC74_21675 [QKH75421.1]; FOC74_18610 [QKH74867.1]; FOC74_09965 [QKH73313.1]
GT5 (1): FOC74_21175 (GlgA) [QKH76946.1]
GT26 (2): FOC74_18615 [QKH74868.1]; FOC74_03925 [QKH72185.1]
GT28 (3): FOC74_15710 [QKH74373.1]; FOC74_24330 (MurG) [QKH75928.1]; FOC74_26145 (MurG) [QKH76984.1]
GT35 (1): FOC74_21180 (GlgP) [QKH75327.1]
GT51 (6): FOC74_06645 [QKH72702.1]; FOC74_12645 [QKH73827.1]; FOC74_10180 [QKH73353.1]; FOC74_10655 [QKH73445.1]; FOC74_15470 [QKH74343.1]; FOC74_18845 [QKH74913.1]
GT102 (1): FOC74_06975 [QKH72760.1]
GT119 (5): FOC74_26140 (SpovE) [QKH76269.1]; FOC74_25945 (FtsW) [QKH76237.1]; FOC74_24895 [QKH76033.1]; FOC74_11965 [QKH73695.1]; FOC74_12840 [QKH73866.1]
GT121 (1): FOC74_09975 [QKH73315.1]
GTnc (1): FOC74_28060 (fragment) [QKH76993.1]
CE4 (10): FOC74_08445 [QKH73026.1]; FOC74_26670 [QKH76371.1]; FOC74_19680 [QKH75072.1]; FOC74_17395 (PdaB) [QKH74661.1]; FOC74_08380 [QKH73013.1]; FOC74_09005 [QKH73131.1]; FOC74_27580 (PdaB) [QKH76544.1]; FOC74_15820 (PdaA) [QKH74393.1]; FOC74_03585 [QKH72121.1]; FOC74_00090 [QKH71448.1]
CE9 (1): FOC74_25400 (NagA) [QKH76975.1]
CE14 (1): FOC74_10255 (Bshb1) [QKH73368.1]
AA10 (1): FOC74_04130 [QKH72224.1]
AA10+CBM5 (1): FOC74_04295 [QKH72255.1]
CBM34+GH13 (1): FOC74_25610 [QKH76172.1]
CBM41+CBM48+GH13 (1): FOC74_04590 (PulA) [QKH72312.1]
CBM48+GH13 (1): FOC74_21160 (GlgB) [QKH75324.1]
CBM50 (4): FOC74_10530 [QKH73421.1]; FOC74_23320 (SpoviD) [QKH75734.1]; FOC74_23480 (ExsA) [QKH75766.1]; FOC74_10495 [QKH73414.1]
CBM50+CBM50 (1): FOC74_26885 [QKH76413.1]
CBM50+CBM50+GH18 (1): FOC74_27630 [QKH76554.1]
CBM68+CBM48+GH13 (1): FOC74_21960 (PulA) (fragment) [QKH76950.1]
CBM92 (1): FOC74_01990 [QKH71816.1]

The entry described above is Bacillus cereus FDAARGOS_780.